Glycerol fermentation in Trametes coccinea BRFM310

Class: Polyol metabolism. Proteins placed by automatic annotation (unreviewed entries).

Sub-pathway: glycerone phosphate from glycerol (oxidative route)
Step 2 of 2: glycerone kinase (EC 2.7.1.29); triokinase (EC 2.7.1.28). Genes: PYCCODRAFT_1434838 (A0A1Y2IPB8)
  dihydroxyacetone + ATP = dihydroxyacetone phosphate + ADP + H(+) [RHEA:15773]
  D-glyceraldehyde + ATP = D-glyceraldehyde 3-phosphate + ADP + H(+) [RHEA:13941]
